Organism: Borborobacter arsenicus. Proteins placed by automatic annotation (unreviewed entries).

Sub-pathway: succinyl-CoA from propanoyl-CoA
Step 1 of 3: propionyl-CoA carboxylase (EC 6.4.1.3). Genes: EET67_08875 (A0A432V7V8), EET67_00575 (A0A432VBD3)
  propanoyl-CoA + hydrogencarbonate + ATP = (S)-methylmalonyl-CoA + ADP + phosphate + H(+) [RHEA:23720]

Pathway: propanoyl-CoA degradation (metabolic intermediate metabolism) in Borborobacter arsenicus.
